A KEGG organism pathway
Organism: Pseudomonas tensinigenes (Prokaryotes > Bacteria > other Gammaproteobacteria > Pseudomonas)
Genes are placed on KEGG's reference pathway by orthology. The organism may not use every step.

Interactions and regulation (reference wiring, genes placed by orthology):
HU718_023930 [MMAB] activates Cob(II)alamin by binding.

Genes:
HU718_023930: cob(I)yrinic acid a,c-diamide adenosyltransferase [K00798; EC 2.5.1.17]
metH (HU718_013720): methionine synthase [K00548; EC 2.1.1.13]

This pathway is Cobalamin transport and metabolism - Pseudomonas tensinigenes.
KEGG pathway ptz04980
Class: Organismal Systems > Digestive system
